Pathway: Teichoic acid biosynthesis - Flavobacterium azooxidireducens
KEGG pathway faz00552
Organism: Flavobacterium azooxidireducens (Prokaryotes > Bacteria > Bacteroidota > Flavobacterium)
Derived from the reference map by orthology, which does not show that the pathway is active here.
Class: Metabolism > Glycan biosynthesis and metabolism

[Reactions]
  di-trans,poly-cis-Undecaprenyl diphosphate => di-trans,poly-cis-Undecaprenyl phosphate. di-trans,poly-cis-Undecaprenyl diphosphate + H2O <=> di-trans,poly-cis-Undecaprenyl phosphate + Orthophosphate (R05627, EC 3.6.1.27). Catalysed by undecaprenyl-diphosphatase: uppP (M0M57_08390); undecaprenyl-diphosphatase: M0M57_03845.
